Glyoxylate and dicarboxylate metabolism - Pantoea anthophila
KEGG pathway pano00630
Organism: Pantoea anthophila (Prokaryotes > Bacteria > Enterobacteria > Pantoea)
Projected from a reference pathway through KEGG orthologs, so not all of it need apply to this organism.
Only part of this genome's gene assignments is listed here.
Class: Metabolism > Carbohydrate metabolism

[Glyoxylate cycle (module M00012, complete in this genome)]
1) Acetyl-CoA + Oxaloacetate <=> Citrate. Citrate + CoA <=> Acetyl-CoA + H2O + Oxaloacetate (R00351, EC 2.3.3.1). Catalysed by citrate synthase: OJ965_15635.
2) Citrate <=> cis-Aconitate. Citrate <=> cis-Aconitate + H2O (R01325, EC 4.2.1.3). Catalysed by aconitate hydratase: acnA (OJ965_11120); aconitate hydratase 2 / 2-methylisocitrate dehydratase: acnB (OJ965_17560).
3) cis-Aconitate <=> Isocitrate. Isocitrate <=> cis-Aconitate + H2O (R01900, EC 4.2.1.3). Catalysed by aconitate hydratase: acnA; aconitate hydratase 2 / 2-methylisocitrate dehydratase: acnB.
4) Isocitrate => Glyoxylate. Isocitrate <=> Succinate + Glyoxylate (R00479, EC 4.1.3.1). Catalysed by isocitrate/methylisocitrate lyase: aceA (OJ965_19680).
5) Acetyl-CoA + Glyoxylate <=> (S)-Malate. (S)-Malate + CoA <=> Acetyl-CoA + H2O + Glyoxylate (R00472, EC 2.3.3.9). Catalysed by malate synthase: aceB (OJ965_19685).
6) (S)-Malate <=> Oxaloacetate. (S)-Malate + NAD+ <=> Oxaloacetate + NADH + H+ (R00342, EC 1.1.1.37). Catalysed by malate dehydrogenase: mdh (OJ965_05065).

[Further reactions]
- 2-Phosphoglycolate => Glycolate. 2-Phosphoglycolate + H2O <=> Glycolate + Orthophosphate (R01334, EC 3.1.3.18). Catalysed by phosphoglycolate phosphatase: OJ965_04445.
- Hydrogen peroxide => Oxygen. 2 Hydrogen peroxide <=> Oxygen + 2 H2O (R00009, EC 1.11.1.6). Catalysed by catalase: OJ965_00965, katE (OJ965_12445).
- Glycine => L-Serine. 5,10-Methylenetetrahydrofolate + Glycine + H2O <=> Tetrahydrofolate + L-Serine (R00945, EC 2.1.2.1). Catalysed by glycine hydroxymethyltransferase: OJ965_07300.
- Hydroxypyruvate => D-Glycerate. D-Glycerate + NAD+ <=> Hydroxypyruvate + NADH + H+ (R01388, EC 1.1.1.29, 1.1.1.81). Catalysed by glycerate dehydrogenase: OJ965_01880; glyoxylate/hydroxypyruvate/2-ketogluconate reductase: ghrB (OJ965_02630); glyoxylate/hydroxypyruvate reductase: OJ965_09500, ghrA (OJ965_13585).
- Hydroxypyruvate => D-Glycerate. D-Glycerate + NADP+ <=> Hydroxypyruvate + NADPH + H+ (R01392, EC 1.1.1.79, 1.1.1.81). Catalysed by glyoxylate/hydroxypyruvate/2-ketogluconate reductase: ghrB; glyoxylate/hydroxypyruvate reductase: OJ965_09500, ghrA.
- Glycine => Ammonia. Glycine + Tetrahydrofolate + NAD+ <=> 5,10-Methylenetetrahydrofolate + Ammonia + CO2 + NADH + H+ (R01221, EC 1.4.1.27). Catalysed by glycine cleavage system P protein (glycine dehydrogenase): gcvP (OJ965_06230); dihydrolipoyl dehydrogenase: lpdA (OJ965_17585); glycine cleavage system T protein (aminomethyltransferase): gcvT (OJ965_06220); glycine cleavage system H protein: gcvH (OJ965_06225).
- Formate <=> CO2. Formate + NAD+ <=> H+ + CO2 + NADH (R00519, EC 1.17.1.9). Catalysed by formate dehydrogenase major subunit: fdhF (OJ965_01485); formate dehydrogenase iron-sulfur subunit: fdxH (OJ965_20470); formate dehydrogenase subunit gamma: fdoI (OJ965_20475).
- Glycolaldehyde <=> Glycolate. Glycolaldehyde + NAD+ + H2O <=> Glycolate + NADH + H+ (R01333, EC 1.2.1.21). Catalysed by lactaldehyde dehydrogenase / glycolaldehyde dehydrogenase: aldA (OJ965_11525).
- Glycolate <=> Glyoxylate. Glycolate + NADP+ <=> Glyoxylate + NADPH + H+ (R00465, EC 1.1.1.79). Catalysed by glyoxylate/hydroxypyruvate/2-ketogluconate reductase: ghrB; glyoxylate/hydroxypyruvate reductase: OJ965_09500, ghrA.
- Glycolate <=> Glyoxylate. Glycolate + NAD+ <=> Glyoxylate + NADH + H+ (R00717, EC 1.1.1.29). Catalysed by glycerate dehydrogenase: OJ965_01880.
- L-Glutamate => L-Glutamine. ATP + L-Glutamate + Ammonia <=> ADP + Orthophosphate + L-Glutamine (R00253, EC 6.3.1.2). Catalysed by glutamine synthetase: glnA (OJ965_02985).
- D-Glycerate <=> 2-Hydroxy-3-oxopropanoate. D-Glycerate + NAD+ <=> 2-Hydroxy-3-oxopropanoate + NADH + H+ (R01745, EC 1.1.1.60). Catalysed by 2-hydroxy-3-oxopropionate reductase: garR (OJ965_06530).
- D-Glycerate <=> 2-Hydroxy-3-oxopropanoate. D-Glycerate + NADP+ <=> 2-Hydroxy-3-oxopropanoate + NADPH + H+ (R01747, EC 1.1.1.60). Catalysed by 2-hydroxy-3-oxopropionate reductase: garR.
- D-Glycerate => 2-Phospho-D-glycerate. D-Glycerate + ATP <=> 2-Phospho-D-glycerate + ADP (R08572, EC 2.7.1.165). Catalysed by glycerate 2-kinase: OJ965_06535.
- Acetate => Acetyl-CoA. ATP + Acetate + CoA <=> AMP + Diphosphate + Acetyl-CoA (R00235, EC 6.2.1.1). Catalysed by acetyl-CoA synthetase: acs (OJ965_19390).
- 4-Hydroxy-2-oxoglutarate <=> Pyruvate + Glyoxylate (R00470, EC 4.1.3.42). Catalysed by 2-dehydro-3-deoxyphosphogluconate aldolase / (4S)-4-hydroxy-2-oxoglutarate aldolase: OJ965_10410.
- N-Formylderivatives => Formate. N-Formyl-L-glutamate + H2O <=> Formate + L-Glutamate (R00525, EC 3.5.1.68). Catalysed by N-formylglutamate deformylase: hutG (OJ965_15095).
- N-Formylderivatives => Formate. 10-Formyltetrahydrofolate + H2O <=> Formate + Tetrahydrofolate (R00944, EC 3.5.1.10). Catalysed by formyltetrahydrofolate deformylase: purU (OJ965_10885).
- Ethylene glycol <=> Glycolaldehyde. Ethylene glycol + NAD+ <=> Glycolaldehyde + NADH + H+ (R01781, EC 1.1.1.77). Catalysed by lactaldehyde reductase: fucO (OJ965_01850).
- meso-Tartaric acid <=> 2-Hydroxy-3-oxosuccinate. meso-Tartaric acid + NAD+ <=> 2-Hydroxy-3-oxosuccinate + NADH + H+ (R02545, EC 1.1.1.93). Catalysed by tartrate dehydrogenase/decarboxylase / D-malate dehydrogenase: OJ965_19195.
- (R,R)-Tartaric acid <=> 2-Hydroxy-3-oxosuccinate. (R,R)-Tartaric acid + NAD+ <=> 2-Hydroxy-3-oxosuccinate + NADH + H+ (R06180, EC 1.1.1.93). Catalysed by tartrate dehydrogenase/decarboxylase / D-malate dehydrogenase: OJ965_19195.

[Modules complete in this genome]
- Glyoxylate cycle (M00012)
- Glycine cleavage system (M00621)
